Organism: Amycolatopsis echigonensis. Proteins placed by automatic annotation (unreviewed entries).

Sub-pathway: spermidine from putrescine
Step 1 of 1: spermidine synthase (EC 2.5.1.16). Genes: speE (ATK30_2194, A0A2N3WC14)
  S-adenosyl 3-(methylsulfanyl)propylamine + putrescine = S-methyl-5'-thioadenosine + spermidine + H(+) [RHEA:12721]

Pathway: spermidine biosynthesis (amine and polyamine biosynthesis) in Amycolatopsis echigonensis.
